Glycerol degradation via glycerol kinase pathway in Cryobacterium serini

Class: Polyol metabolism. Proteins placed by automatic annotation (unreviewed entries).

Sub-pathway: sn-glycerol 3-phosphate from glycerol
Step 1 of 1: glycerol kinase (EC 2.7.1.30). Genes: glpK (E3T51_07950, A0A4R9BT83), glpK (E3T51_00925, A0A4R9BVV2)
  glycerol + ATP = sn-glycerol 3-phosphate + ADP + H(+) [RHEA:21644]
